Csa10g046940 targets
Camelina sativa, PlantRegMap

Method: promoter motif matches that lie in conserved elements or pass the FunTFBS conservation filter

Targets with a functional binding site (FunTFBS) (167):
CRF5, Csa00532s170, Csa00595s010, Csa01g002510, Csa01g015460, Csa01g015900, Csa01g016040, Csa01g023240, Csa01g023250, Csa01g025330, Csa01g025600, Csa01g030680, Csa01g041400, Csa02g006080, Csa02g026920, Csa02g043240, Csa02g043250, Csa02g043280, Csa02g044750, Csa02g055300, Csa02g055410, Csa02g059310, Csa02g061890, Csa02g075700, Csa03g010900,
Csa03g014180, Csa03g024200, Csa03g024210, Csa03g028950, Csa03g056860, Csa04g007560, Csa04g009350, Csa04g030600, Csa04g030650, Csa04g037420, Csa04g042390, Csa04g045100, Csa04g046370, Csa04g047800, Csa04g055600, Csa04g066140, Csa05g002120, Csa05g002870, Csa05g008900, Csa05g018790, Csa05g021390, Csa05g035250, Csa05g052250, Csa05g080090, Csa05g092200,
Csa06g013070, Csa06g021300, Csa06g034350, Csa06g047060, Csa07g007420, Csa07g032190, Csa07g032530, Csa07g053440, Csa07g065030, Csa08g012270, Csa08g018330, Csa08g022530, Csa08g023890, Csa08g035170, Csa08g035190, Csa08g035200, Csa08g050600, Csa08g056220, Csa08g061520, Csa08g061670, Csa09g005500, Csa09g005510, Csa09g019790, Csa09g039560, Csa09g048050,
Csa09g058690, Csa09g067860, Csa09g067910, Csa09g072150, Csa09g077160, Csa09g078580, Csa09g091790, Csa10g009050, Csa10g009060, Csa10g012570, Csa10g018450, Csa10g044960, Csa10g046930, Csa11g025490, Csa11g025500, Csa11g053830, Csa11g059440, Csa11g061450, Csa11g065880, Csa11g070480, Csa11g078670, Csa11g082950, Csa11g082960, Csa11g083430, Csa11g094200,
Csa11g099370, Csa12g011610, Csa12g028010, Csa12g051690, Csa12g055640, Csa12g056860, Csa12g056870, Csa13g007450, Csa13g022680, Csa13g028530, Csa13g030750, Csa13g050410, Csa13g053830, Csa14g011210, Csa14g012230, Csa14g025600, Csa14g025610, Csa14g032150, Csa14g036150, Csa14g058710, Csa14g059250, Csa15g035960, Csa15g036960, Csa15g038260, Csa15g044490,
Csa15g050380, Csa15g076830, Csa15g084160, Csa16g004490, Csa16g005490, Csa16g007230, Csa16g015920, Csa16g035290, Csa16g037870, Csa16g037940, Csa16g041960, Csa16g043440, Csa16g047240, Csa17g014390, Csa17g018480, Csa17g026190, Csa17g026200, Csa17g034310, Csa17g039350, Csa17g088160, Csa17g092450, Csa18g009570, Csa18g022250, Csa18g022260, Csa18g022700,
Csa18g035970, Csa19g018380, Csa19g018500, Csa19g020970, Csa19g027050, Csa19g031580, Csa19g031840, Csa19g031850, Csa19g033890, Csa19g054080, Csa20g003020, Csa20g024420, Csa20g046120, Csa20g066350, Csa20g071260, Csa20g080830, Csa20g082010
